Clusters of the STRING functional association network
Organism: Cavia porcellus

F-actin binding, and Abr/Bcr: ABL1, ABL2, BCR, CRKL, CBL
Mixed, incl. Transmembrane 6 superfamily member 1/2, and IQ domain-containing protein F: SHISAL2B, TM6SF1, LOC100721274, TMEM182, BARX2, PHOX2A, PHOX2B, HAPLN4, TM6SF2, IQCF5, ZNF706
IQ domain-containing protein F, and Small EDRK-rich factor-like, N-terminal: LOC100721274, PHOX2B, HAPLN4, IQCF5, ZNF706
ATP-binding dynein motor region, and Dynein heavy chain binding: DNAH1, DNAH11, DNAH2, DNAH3, DNALI1, DNAH9, DNAI2, DNAH5, DNAI1, DNAL1, DNAL4
Outer dynein arm, and Axonemal dynein light chain: DNALI1, DNAH9, DNAI2, DNAH5, DNAL4
G-protein activation, and Amine ligand-binding receptors: APLNR, PTGER4, DRD3, CHRM5, Gna15, GNA14, GNB1, DRD2, MTNR1A, GNAI3, CALY, HTR4, CASR, CHRM2, LOC101787631, HTR1E, GNB2, Chrm3, GNB3, ADRA2A, CHRM1, CHRM4, DRD5, ADRA1B, H0WBW4_CAVPO, Drd4, PLCB3, GNA11, GNG3, ADRA1D, GNG7, PTGER2, PLCB1, HTR7, LPAR1, HTR1D, GNG2, F2R, PTGER1, GNG11, DRD1, GNB4, GNAI2, GNG12, PTGER3, Gng5, GNAQ, GNG8, ADORA3, PLCB4, ADORA1, GNG4, PLCB2, GNAI1, Gng14, ADRA1A, GNGT2, ENSCPOP00000031524, Ncs1
Mixed, incl. G-protein activation, and Serotonin receptor activity: APLNR, PTGER4, CHRM5, Gna15, GNA14, GNB1, MTNR1A, GNAI3, HTR4, CASR, LOC101787631, HTR1E, GNB2, Chrm3, GNB3, ADRA2A, CHRM1, CHRM4, H0WBW4_CAVPO, PLCB3, GNA11, GNG3, GNG7, PTGER2, PLCB1, HTR7, LPAR1, HTR1D, GNG2, PTGER1, GNG11, GNB4, GNAI2, GNG12, PTGER3, Gng5, GNAQ, GNG8, ADORA3, PLCB4, ADORA1, GNG4, PLCB2, GNAI1, Gng14, GNGT2, ENSCPOP00000031524
G-protein activation, and Serotonin receptor activity: APLNR, CHRM5, Gna15, GNA14, GNB1, MTNR1A, GNAI3, HTR4, CASR, LOC101787631, HTR1E, GNB2, Chrm3, GNB3, CHRM1, CHRM4, H0WBW4_CAVPO, PLCB3, GNA11, GNG3, GNG7, PLCB1, HTR7, LPAR1, HTR1D, GNG2, GNG11, GNB4, GNG12, Gng5, GNAQ, GNG8, PLCB4, GNG4, PLCB2, GNAI1, Gng14, GNGT2, ENSCPOP00000031524
G-protein activation, and Muscarinic acetylcholine receptors: APLNR, CHRM5, Gna15, GNA14, GNB1, MTNR1A, GNAI3, HTR4, HTR1E, GNB2, Chrm3, GNB3, CHRM1, CHRM4, H0WBW4_CAVPO, GNG3, GNG7, HTR7, LPAR1, HTR1D, GNG2, GNG11, GNB4, GNG12, Gng5, GNG8, PLCB4, GNG4, PLCB2, GNAI1, Gng14, GNGT2, ENSCPOP00000031524
ADP signalling through P2Y purinoceptor 12, and Acetylcholine regulates insulin secretion: APLNR, Gna15, GNA14, GNB1, MTNR1A, GNAI3, HTR4, GNB2, GNB3, CHRM4, H0WBW4_CAVPO, GNG3, GNG7, HTR7, LPAR1, GNG2, GNG11, GNB4, Gng5, PLCB4, GNG4, PLCB2, GNAI1, GNGT2, ENSCPOP00000031524
ADP signalling through P2Y purinoceptor 12, and Melatonin receptor 1A/1B: APLNR, GNB1, MTNR1A, GNAI3, HTR4, GNB2, GNB3, CHRM4, H0WBW4_CAVPO, GNG3, GNG7, HTR7, LPAR1, GNG2, GNG11, GNB4, GNG4, GNAI1, GNGT2, ENSCPOP00000031524
ADP signalling through P2Y purinoceptor 12, and Melatonin receptor 1A/1B: APLNR, GNB1, MTNR1A, GNB3, CHRM4, GNG3, GNG7, GNG11, GNB4, GNG4, GNAI1, GNGT2, ENSCPOP00000031524
ADP signalling through P2Y purinoceptor 12: GNB1, MTNR1A, GNB3, GNG11, GNG4, GNAI1, GNGT2
COPI-independent Golgi-to-ER retrograde traffic: BICD1, FAM193A, CAPZA2, ACTR10, DCTN6, DYNC1LI1, Dctn1, DCTN2, CAPZB, ACTR1A, ACTRT3, DCTN4, CAPZA3, ENSCPOP00000021762, ACTR1B, DCTN5, DCTN3, BICD2, BICDL1, CAPZA1
Acetylcholine regulates insulin secretion, and Phospholipase C-beta, conserved site: Gna15, GNA14, Gng5, PLCB4, PLCB2
F-actin-capping protein subunit alpha/beta, and Dynactin complex: CAPZA2, ACTR10, DCTN6, Dctn1, DCTN2, CAPZB, ACTR1A, DCTN4, CAPZA3, ACTR1B, DCTN5, DCTN3, CAPZA1
Acetylcholine regulates insulin secretion: CASR, PLCB3, GNA11, PLCB1, GNAQ
Dopamine receptor family, and alpha1-adrenergic receptor activity: DRD3, DRD2, CALY, DRD5, ADRA1B, Drd4, ADRA1D, DRD1, ADRA1A, Ncs1
Dopamine receptor family: DRD3, DRD2, DRD5, Drd4, Ncs1
Dynactin complex: ACTR10, DCTN6, DCTN2, DCTN4, DCTN5, DCTN3
alpha1-adrenergic receptor activity, and Regulation of retrograde axon cargo transport: CALY, ADRA1B, ADRA1D, DRD1, ADRA1A
Cannabinoid receptor activity, and Adenosine receptor: CNR2, GPR55, GPR18, CNR1, ADORA2A, LOC100732158, ADORA2B, F2RL3
Lysophosphatidic acid receptor activity, and Maintenance of blood vessel diameter homeostasis by renin-angiotensin: AGTR1, AGT, LPAR2, LPAR3, LPAR6
Serotonin receptor complex, and Serotonin:sodium symporter activity: HTR2B, SLC6A4, HTR1B, HTR2C, HTR1A, HTR2A
Mixed, incl. Vasopressin-like receptors, and Bombesin receptor binding: GRPR, NMBR, OXT, NMS, EDNRA, NPSR1, NTS, CCKAR, MLN, NMU, Gast, Nmur2, MBOAT4, EDN2, ECE1, AVPR2, NMB, GHSR, BRS3, EDNRB, AVP, CCKBR, NPS, GRP, GHRL, Gpr150, H0WDB6_CAVPO, CCK, EDN3, OXTR, EDN1, NTSR1, AVPR1A, AVPR1B
Mixed, incl. Positive regulation of respiratory gaseous exchange, and Regulation of eating behavior: GRPR, NMBR, NMS, NPSR1, NTS, CCKAR, MLN, NMU, Gast, Nmur2, MBOAT4, NMB, GHSR, BRS3, CCKBR, NPS, GRP, GHRL, H0WDB6_CAVPO, CCK, NTSR1
Mixed, incl. Positive regulation of respiratory gaseous exchange, and Neuromedin U binding: GRPR, NMBR, NMS, NPSR1, NTS, NMU, Nmur2, NMB, BRS3, NPS, GRP, H0WDB6_CAVPO, NTSR1
Mixed, incl. Neuromedin U binding, and Positive regulation of prolactin secretion: NMS, NTS, NMU, Nmur2, H0WDB6_CAVPO, NTSR1
Positive regulation of respiratory gaseous exchange: GRPR, NMBR, NMB, BRS3, GRP
Vasopressin-like receptors, and Vein smooth muscle contraction: OXT, EDNRA, EDN2, ECE1, AVPR2, EDNRB, AVP, Gpr150, EDN3, OXTR, EDN1, AVPR1A, AVPR1B
Vein smooth muscle contraction: EDNRA, EDN2, EDNRB, EDN3, EDN1
Vasopressin-like receptors: OXT, AVPR2, AVP, OXTR, AVPR1A, AVPR1B
Neuropeptide receptor activity, and Neuropeptide: GALR1, GAL, OPRK1, SST, PMCH, MCHR1, PPY, OPRM1, H0VYS9_CAVPO, SSTR1, Ppyr1, SSTR5, PYY, NPY, Npy5r, PDYN, GPR83, OPRL1, Sstr2, APLN, PNOC, PENK, NPY2R, OPRD1, HCRT, SSTR3, NPY1R
Mixed, incl. Somatostatin receptor family, and Neuropeptide Y receptor family: OPRK1, SST, PPY, OPRM1, H0VYS9_CAVPO, SSTR1, Ppyr1, SSTR5, PYY, NPY, Npy5r, PDYN, GPR83, OPRL1, Sstr2, PNOC, PENK, NPY2R, OPRD1, SSTR3, NPY1R
Somatostatin receptor family, and Opioid receptor: OPRK1, SST, OPRM1, H0VYS9_CAVPO, SSTR1, SSTR5, PDYN, OPRL1, Sstr2, PNOC, PENK, OPRD1, SSTR3
Opioid receptor, and Endorphin: OPRK1, OPRM1, PDYN, PENK, OPRD1
Somatostatin receptor family: SST, SSTR1, SSTR5, Sstr2, SSTR3
Pancreatic hormone-like, and Peptide YY receptor activity: PPY, Ppyr1, PYY, NPY, Npy5r, NPY2R
Mixed, incl. Galanin receptor activity, and Apelin receptor binding: GALR1, GAL, PMCH, MCHR1, APLN, HCRT
Class B/2 (Secretin family receptors): CRHBP, GIPR, GLP2R, VIP, PTH1R, PTH, H0V5P5_CAVPO, ADCYAP1R1, Vipr2, CALCR, H0VE70_CAVPO, IAPP, H0VFQ8_CAVPO, GHRHR, FAP, RAMP3, ADCYAP1, SCTR, GLP1R, GCG, GHRH, GPR119, FBXO46, PTH2R, GCGR, SCT, ADRB1, ADRB2, GIP, RAMP1, Calcb, ADM, GNAZ, BAALC, VIPR1, CALCRL, CRHR2, PTHLH, FBXO34, RAMP2, CRH, PTH2, LOC100732436
